16S rRNA modification in Selenomonas ruminantium sub lactilytica TAM6421

Genome GCF_000284095.1 (Negativicutes); 10 of 16 orthologous groups present.

- RsmA, 16S rRNA A1518 and A1519 N6-dimethyltransferase RsmA/KsgA/DIM1 (COG0030; EC 2.1.1.182): SELR_RS02640 (WP_014423654.1, 287 aa)
  adenosine(1518)/adenosine(1519) in 16S rRNA + 4 S-adenosyl-L-methionine = N(6)-dimethyladenosine(1518)/N(6)-dimethyladenosine(1519) in 16S rRNA + 4 S-adenosyl-L-homocysteine + 4 H(+)
- RsmB, 16S rRNA C967 or C1407 C5-methylase, RsmB/RsmF family (COG0144; EC 2.1.1.176): SELR_RS08930 (WP_014424901.1, 444 aa)
  cytidine(967) in 16S rRNA + S-adenosyl-L-methionine = 5-methylcytidine(967) in 16S rRNA + S-adenosyl-L-homocysteine + H(+)
- RsmD, 16S rRNA G966 N2-methylase RsmD (COG0742; EC 2.1.1.171): SELR_RS03225 (WP_014423768.1, 194 aa)
  guanosine(966) in 16S rRNA + S-adenosyl-L-methionine = N(2)-methylguanosine(966) in 16S rRNA + S-adenosyl-L-homocysteine + H(+)
- RsmE, 16S rRNA U1498 N3-methylase RsmE (COG1385; EC 2.1.1.193): SELR_RS03430 (WP_014423808.1, 245 aa)
  uridine(1498) in 16S rRNA + S-adenosyl-L-methionine = N(3)-methyluridine(1498) in 16S rRNA + S-adenosyl-L-homocysteine + H(+)
- RsmG, 16S rRNA G527 N7-methylase RsmG (COG0357; EC 2.1.1.170): SELR_RS14380 (WP_014425944.1, 238 aa)
  guanosine(527) in 16S rRNA + S-adenosyl-L-methionine = N(7)-methylguanosine(527) in 16S rRNA + S-adenosyl-L-homocysteine
- RmsH, 16S rRNA C1402 N4-methylase RsmH (COG0275; EC 2.1.1.199): SELR_RS00490 (WP_014423253.1, 360 aa), SELR_RS02185 (WP_014423565.1, 319 aa), SELR_RS06070 (WP_014424331.1, 186 aa)
  cytidine(1402) in 16S rRNA + S-adenosyl-L-methionine = N(4)-methylcytidine(1402) in 16S rRNA + S-adenosyl-L-homocysteine + H(+)
- RsmI, 16S rRNA C1402 (ribose-2'-O) methylase RsmI (COG0313; EC 2.1.1.198): SELR_RS12385 (WP_014425567.1, 282 aa)
  cytidine(1402) in 16S rRNA + S-adenosyl-L-methionine = 2'-O-methylcytidine(1402) in 16S rRNA + S-adenosyl-L-homocysteine + H(+)
- RimM, 16S rRNA maturation factor RimM (COG0806): SELR_RS07655 (WP_014424639.1, 181 aa)
- RsuA, 16S rRNA U516 or 23S rRNA U2605 pseudouridylate synthase RsuA (COG1187; EC 5.4.99.19): SELR_RS09870 (WP_014425082.1, 242 aa)
  uridine(516) in 16S rRNA = pseudouridine(516) in 16S rRNA
- YbeY, 16S rRNA maturation RNase YbeY (COG0319): SELR_RS04990 (WP_014424114.1, 154 aa)
Not found in this genome: RsmC (COG2813), IMP4 (COG2136), Nop10 (COG2260), Tsr3 (COG2042), GAR1 (COG3277), RlmE (COG0293)
